# Nucleocytoplasmic transport - Thermoplasma acidophilum
KEGG pathway tac03013
Organism: Thermoplasma acidophilum (Prokaryotes > Archaea > Thermoplasmatota > Thermoplasma)
Projected from a reference pathway through KEGG orthologs, so not all of it need apply to this organism.
Class: Genetic Information Processing > Translation

Genes
* Ta0444: probable translation elongation factor aEF-1, alpha chain [K03231]
* Ta0988: conserved hypothetical protein [K07562]
